Malonyl-CoA biosynthesis in [Clostridium] clostridioforme 90A6

Class: Lipid metabolism. Proteins placed by automatic annotation (unreviewed entries).

Sub-pathway: malonyl-CoA from acetyl-CoA
Step 1 of 1: biotin carboxylase (EC 6.3.4.14). Genes: HMPREF1083_04869 (R0B369)
  N(6)-biotinyl-L-lysyl-[protein] + hydrogencarbonate + ATP = N(6)-carboxybiotinyl-L-lysyl-[protein] + ADP + phosphate + H(+) [RHEA:13501]
Step 1 of 1: acetyl-CoA carboxytransferase (EC 2.1.3.15). Genes: accA (HMPREF1083_04868, R0CNI9)
  N(6)-carboxybiotinyl-L-lysyl-[protein] + acetyl-CoA = N(6)-biotinyl-L-lysyl-[protein] + malonyl-CoA [RHEA:54728]
